Protein biosynthesis > ribosome biogenesis > large ribosomal subunit (LSU) > LSU processome > pre-60S ribosomal subunit nuclear assembly
Olea europaea, MapMan bin assignment (PLAZA 5.0)

Identifier: 17.1.2.2.1
Parent bin: Protein biosynthesis > ribosome biogenesis > large ribosomal subunit (LSU) > LSU processome
Child terms with annotated genes: Protein biosynthesis > ribosome biogenesis > large ribosomal subunit (LSU) > LSU processome > pre-60S ribosomal subunit nuclear assembly > assembly factor (SSF1) (2); Protein biosynthesis > ribosome biogenesis > large ribosomal subunit (LSU) > LSU processome > pre-60S ribosomal subunit nuclear assembly > PES-BOP1-WDR12 (PeBoW) complex (3); Protein biosynthesis > ribosome biogenesis > large ribosomal subunit (LSU) > LSU processome > pre-60S ribosomal subunit nuclear assembly > ARPF2-ARRS1 assembly complex (5); Protein biosynthesis > ribosome biogenesis > large ribosomal subunit (LSU) > LSU processome > pre-60S ribosomal subunit nuclear assembly > assembly factor (NLE) (2); Protein biosynthesis > ribosome biogenesis > large ribosomal subunit (LSU) > LSU processome > pre-60S ribosomal subunit nuclear assembly > assembly factor (RID3) (1); Protein biosynthesis > ribosome biogenesis > large ribosomal subunit (LSU) > LSU processome > pre-60S ribosomal subunit nuclear assembly > regulatory GTPase (NOG1) (2); Protein biosynthesis > ribosome biogenesis > large ribosomal subunit (LSU) > LSU processome > pre-60S ribosomal subunit nuclear assembly > regulatory GTPase (NUG2) (1); Protein biosynthesis > ribosome biogenesis > large ribosomal subunit (LSU) > LSU processome > pre-60S ribosomal subunit nuclear assembly > assembly factor (NOP4) (2); Protein biosynthesis > ribosome biogenesis > large ribosomal subunit (LSU) > LSU processome > pre-60S ribosomal subunit nuclear assembly > assembly factor (NSA1) (1); Protein biosynthesis > ribosome biogenesis > large ribosomal subunit (LSU) > LSU processome > pre-60S ribosomal subunit nuclear assembly > assembly factor (RPF1) (1); Protein biosynthesis > ribosome biogenesis > large ribosomal subunit (LSU) > LSU processome > pre-60S ribosomal subunit nuclear assembly > assembly factor (EBP2) (3); Protein biosynthesis > ribosome biogenesis > large ribosomal subunit (LSU) > LSU processome > pre-60S ribosomal subunit nuclear assembly > assembly factor (NOP16) (1); Protein biosynthesis > ribosome biogenesis > large ribosomal subunit (LSU) > LSU processome > pre-60S ribosomal subunit nuclear assembly > assembly factor (NOP15) (4); Protein biosynthesis > ribosome biogenesis > large ribosomal subunit (LSU) > LSU processome > pre-60S ribosomal subunit nuclear assembly > assembly factor (SMO4) (1)

Protein biosynthesis > ribosome biogenesis > large ribosomal subunit (LSU) > LSU processome > pre-60S ribosomal subunit nuclear assembly > assembly factor (SSF1) (2):
Oeu011458.1, Oeu046682.2

Protein biosynthesis > ribosome biogenesis > large ribosomal subunit (LSU) > LSU processome > pre-60S ribosomal subunit nuclear assembly > PES-BOP1-WDR12 (PeBoW) complex (3):
Oeu007065.1, Oeu034147.1, Oeu048622.3

Protein biosynthesis > ribosome biogenesis > large ribosomal subunit (LSU) > LSU processome > pre-60S ribosomal subunit nuclear assembly > ARPF2-ARRS1 assembly complex (5):
- Oeu013577.1
- Oeu037537.3
- Oeu040539.1
- Oeu045226.1
- Oeu055874.1

Protein biosynthesis > ribosome biogenesis > large ribosomal subunit (LSU) > LSU processome > pre-60S ribosomal subunit nuclear assembly > assembly factor (NLE) (2):
- Oeu025828.1
- Oeu060950.1

Protein biosynthesis > ribosome biogenesis > large ribosomal subunit (LSU) > LSU processome > pre-60S ribosomal subunit nuclear assembly > assembly factor (RID3) (1):
Oeu012425.1

Protein biosynthesis > ribosome biogenesis > large ribosomal subunit (LSU) > LSU processome > pre-60S ribosomal subunit nuclear assembly > regulatory GTPase (NOG1) (2):
Oeu028550.1, Oeu025445.1

Protein biosynthesis > ribosome biogenesis > large ribosomal subunit (LSU) > LSU processome > pre-60S ribosomal subunit nuclear assembly > regulatory GTPase (NUG2) (1):
- Oeu005421.1

Protein biosynthesis > ribosome biogenesis > large ribosomal subunit (LSU) > LSU processome > pre-60S ribosomal subunit nuclear assembly > assembly factor (NOP4) (2):
- Oeu045064.1
- Oeu050697.1

Protein biosynthesis > ribosome biogenesis > large ribosomal subunit (LSU) > LSU processome > pre-60S ribosomal subunit nuclear assembly > assembly factor (NSA1) (1):
Oeu005018.3

Protein biosynthesis > ribosome biogenesis > large ribosomal subunit (LSU) > LSU processome > pre-60S ribosomal subunit nuclear assembly > assembly factor (RPF1) (1):
- Oeu014509.1

Protein biosynthesis > ribosome biogenesis > large ribosomal subunit (LSU) > LSU processome > pre-60S ribosomal subunit nuclear assembly > assembly factor (EBP2) (3):
Oeu039213.1, Oeu019920.1, Oeu019922.1

Protein biosynthesis > ribosome biogenesis > large ribosomal subunit (LSU) > LSU processome > pre-60S ribosomal subunit nuclear assembly > assembly factor (NOP16) (1):
- Oeu032105.1

Protein biosynthesis > ribosome biogenesis > large ribosomal subunit (LSU) > LSU processome > pre-60S ribosomal subunit nuclear assembly > assembly factor (NOP15) (4):
- Oeu027977.1
- Oeu046197.1
- Oeu053518.1
- Oeu060262.1

Protein biosynthesis > ribosome biogenesis > large ribosomal subunit (LSU) > LSU processome > pre-60S ribosomal subunit nuclear assembly > assembly factor (SMO4) (1):
Oeu026182.1
